Thiamine diphosphate biosynthesis in Prevotella corporis

Class: Cofactor biosynthesis. Proteins placed by automatic annotation (unreviewed entries).

Sub-pathway: thiamine phosphate from 4-amino-2-methyl-5-diphosphomethylpyrimidine and 4-methyl-5-(2-phosphoethyl)-thiazole
Step 1 of 1: thiamine phosphate synthase (EC 2.5.1.3). Genes: thiE (HMPREF3226_00822, A0A133QF22)
  2-[(2R,5Z)-2-carboxy-4-methylthiazol-5(2H)-ylidene]ethyl phosphate + 4-amino-2-methyl-5-(diphosphooxymethyl)pyrimidine + 2 H(+) = thiamine phosphate + CO2 + diphosphate [RHEA:47844]
  2-(2-carboxy-4-methylthiazol-5-yl)ethyl phosphate + 4-amino-2-methyl-5-(diphosphooxymethyl)pyrimidine + 2 H(+) = thiamine phosphate + CO2 + diphosphate [RHEA:47848]
  4-methyl-5-(2-phosphooxyethyl)-thiazole + 4-amino-2-methyl-5-(diphosphooxymethyl)pyrimidine + H(+) = thiamine phosphate + diphosphate [RHEA:22328]

Sub-pathway: thiamine diphosphate from thiamine phosphate
Step 1 of 1: thiamine-phosphate kinase (EC 2.7.4.16). Genes: thiL (HMPREF3226_01123, A0A133QAJ5)
  thiamine phosphate + ATP = thiamine diphosphate + ADP [RHEA:15913]

Not placed at a step:
Member: phosphomethylpyrimidine synthase (EC 4.1.99.17). Genes: thiC (HMPREF3226_00823, A0A133QF31)
  5-amino-1-(5-phospho-beta-D-ribosyl)imidazole + S-adenosyl-L-methionine = 4-amino-2-methyl-5-(phosphooxymethyl)pyrimidine + CO + 5'-deoxyadenosine + formate + L-methionine + 3 H(+) [RHEA:24840]
Member: sulfide-dependent adenosine diphosphate thiazole synthase (EC 2.4.2.59). Genes: thi4 (HMPREF3226_00825, A0A133QF67)
  hydrogen sulfide + glycine + NAD(+) = ADP-5-ethyl-4-methylthiazole-2-carboxylate + nicotinamide + 3 H2O + H(+) [RHEA:55704]
